D-erythroascorbate biosynthesis in Tetrapisispora phaffii CBS 4417

Class: Cofactor biosynthesis. Proteins placed by automatic annotation (unreviewed entries).

Sub-pathway: dehydro-D-arabinono-1,4-lactone from D-arabinose
Step 2 of 2: D-arabinono-1,4-lactone oxidase (EC 1.1.3.37). Genes: TPHA0I00160 (TPHA_0I00160, G8BX95)
  D-arabinono-1,4-lactone + O2 = dehydro-D-arabinono-1,4-lactone + H2O2 + H(+) [RHEA:23756]
